PRPF40A: predicted functional interactions
Reactome functional interaction network. Organism: Homo sapiens.

- PRPF40A has a predicted functional interaction (classifier score) with ANLN (0.89), CAP2 (0.89), CCNT1 (0.92), CDC5L (0.90), CDK12 (0.95), CDK13 (0.89), CDK9 (0.90), CHEK2 (0.89), CPSF1 (0.88), CPSF2 (0.93), CPSF6 (0.92), CPSF7 (0.89), CSNK2A1 (0.88), CUL3 (0.90), CWC22 (0.90), DDX17 (0.90), DDX41 (0.89), DHX16 (0.90), DHX8 (0.90), EIF4A3 (0.89), EPB41L2 (0.88), FIP1L1 (0.95), HNRNPLL (0.89), KIF14 (0.90), KIF23 (0.88), NONO (0.88), NUDT21 (0.93), NUF2 (0.89), PDS5A (0.89), PLRG1 (0.90), PPIG (0.95), PPP1CC (0.94), PRC1 (0.88), PRPF18 (0.94), PTPRF (0.89), RSRC1 (0.89), SART3 (0.89), SFPQ (0.93), SMC5 (0.91), SNW1 (0.93), SON (0.88), SREK1IP1 (0.88), SYMPK (0.93), SYNCRIP (0.93), TPR (0.94), TUBA1B (0.89), TUBA1C (0.88), UBE2I (0.89).